Pyridoxine 5'-phosphate biosynthesis in Paracoccus lutimaris

Class: Cofactor biosynthesis. Proteins placed by automatic annotation (unreviewed entries).

Sub-pathway: pyridoxine 5'-phosphate from D-erythrose 4-phosphate
Step 4 of 5: 4-hydroxythreonine-4-phosphate dehydrogenase (EC 1.1.1.262). Genes: pdxA (DFP89_12319, A0A368YJA5)
  4-(phosphooxy)-L-threonine + NAD(+) = 3-amino-2-oxopropyl phosphate + CO2 + NADH [RHEA:32275]
Step 5 of 5: pyridoxine 5'-phosphate synthase (EC 2.6.99.2). Genes: pdxJ (DFP89_12236, A0A368YLX4)
  3-amino-2-oxopropyl phosphate + 1-deoxy-D-xylulose 5-phosphate = pyridoxine 5'-phosphate + phosphate + 2 H2O + H(+) [RHEA:15265]
